EMBL GEMs Leucobacter chironomi DSM 19883: Threonine and Lysine Metabolism
Organism: Leucobacter chironomi DSM 19883
14 reactions and 19 genes.
The model file names no subsystems; reactions are grouped by the subsystem or pathway that their identifiers have in BiGG, VMH, KEGG or MetaCyc, so a group may be only a fragment of its pathway.

reaction | equation | compartment | EC | gene rule | PMID
Aspartate kinase | L-Aspartate + ATP <=> 4-Phospho-L-aspartate + ADP | cytosol | 2.7.2.4 | WP_024356516.1 | -
Aspartate-semialdehyde dehydrogenase | L-Aspartate 4-semialdehyde + NADP+ + Phosphate <=> 4-Phospho-L-aspartate + H+ + NADPH | cytosol | 1.2.1.11 | WP_024356515.1 | -
L-allo-threonine dehydrogenase | L-Allo-threonine + NADP+ <=> L-2-Amino-3-oxobutanoate + H+ + NADPH | cytosol | 1.1.1.381 | WP_024355788.1 or WP_036084781.1 | -
Homoserine dehydrogenase (NADPH) | L-Homoserine + NADP+ <=> L-Aspartate 4-semialdehyde + H+ + NADPH | cytosol | 1.1.1.3 | WP_024355464.1 | -
Dihydrodipicolinate synthase | L-Aspartate 4-semialdehyde + Pyruvate => 2,3-Dihydrodipicolinate + H+ + 2 H2O | cytosol | - | WP_024356247.1 or WP_024356726.1 | -
Dihydrodipicolinate reductase (NADPH) | 2,3-Dihydrodipicolinate + H+ + NADPH => NADP+ + 2,3,4,5-Tetrahydrodipicolinate | cytosol | 1.3.1.26 | WP_024356241.1 | -
Tetrahydrodipicolinate succinylase | H2O + Succinyl-CoA + 2,3,4,5-Tetrahydrodipicolinate => CoA + N-Succinyl-2-L-amino-6-oxoheptanedioate | cytosol | 2.3.1.117 | WP_024356325.1 | -
Succinyldiaminopimelate transaminase | 2-Oxoglutarate + N-Succinyl-LL-2,6-diaminoheptanedioate <=> L-Glutamate + N-Succinyl-2-L-amino-6-oxoheptanedioate | cytosol | 2.6.1.17 | WP_024356323.1 or WP_084705363.1 | -
Homoserine kinase | ATP + L-Homoserine => ADP + H+ + O-Phospho-L-homoserine | cytosol | 2.7.1.39 | WP_029746388.1 | -
Threonine synthase | H2O + O-Phospho-L-homoserine => Phosphate + L-Threonine | cytosol | 4.2.3.1 | WP_024357544.1 | -
Succinyl-diaminopimelate desuccinylase | H2O + N-Succinyl-LL-2,6-diaminoheptanedioate => LL-2,6-Diaminoheptanedioate + Succinate | cytosol | 3.5.1.18 | WP_024356326.1 | -
Diaminopimelate epimerase | LL-2,6-Diaminoheptanedioate <=> Meso-2,6-Diaminoheptanedioate | cytosol | 5.1.1.7 | WP_024356262.1 | -
Diaminopimelate decarboxylase | Meso-2,6-Diaminoheptanedioate + H+ => CO2 + L-Lysine | cytosol | 4.1.1.20 | WP_024355465.1 or WP_024356636.1 or WP_024357777.1 | -
Lysine decarboxylase | H+ + L-Lysine => 1,5-Diaminopentane + CO2 | cytosol | 4.1.1.18 | WP_024356375.1 | -

Genes: WP_024356515.1, WP_024356516.1, WP_024355788.1, WP_036084781.1, WP_024355465.1, WP_024356636.1, WP_024357777.1, WP_024356262.1, WP_024356241.1, WP_024356247.1, WP_024356726.1, WP_024355464.1, WP_029746388.1, WP_024356375.1, WP_024356326.1, WP_024356323.1, WP_084705363.1, WP_024356325.1, WP_024357544.1